Pathway: Vitamin B6 metabolism - Enterocloster bolteae
KEGG pathway cbol00750
Organism: Enterocloster bolteae (Prokaryotes > Bacteria > Clostridia > Enterocloster)
Projected from a reference pathway through KEGG orthologs, so not all of it need apply to this organism.
Class: Metabolism > Metabolism of cofactors and vitamins

Reactions:
2-Oxo-3-hydroxy-4-phosphobutanoate <=> O-Phospho-4-hydroxy-L-threonine. O-Phospho-4-hydroxy-L-threonine + 2-Oxoglutarate <=> 2-Oxo-3-hydroxy-4-phosphobutanoate + L-Glutamate (R05085, EC 2.6.1.52). Catalysed by phosphoserine aminotransferase: CGC65_04645.
O-Phospho-4-hydroxy-L-threonine => 2-Amino-3-oxo-4-phosphonooxybutyrate. O-Phospho-4-hydroxy-L-threonine + NAD+ <=> 2-Amino-3-oxo-4-phosphonooxybutyrate + NADH + H+ (R05681, EC 1.1.1.262). Catalysed by 4-hydroxythreonine-4-phosphate dehydrogenase: CGC65_05300.
2-Amino-3-oxo-4-phosphonooxybutyrate => 3-Amino-2-oxopropyl phosphate. 2-Amino-3-oxo-4-phosphonooxybutyrate <=> 3-Amino-2-oxopropyl phosphate + CO2 (R07406, EC 1.1.1.262). Catalysed by 4-hydroxythreonine-4-phosphate dehydrogenase: CGC65_05300.
O-Phospho-4-hydroxy-L-threonine => 4-Hydroxy-L-threonine. O-Phospho-4-hydroxy-L-threonine + H2O <=> 4-Hydroxy-L-threonine + Orthophosphate (R05086, EC 4.2.3.1). Catalysed by threonine synthase: CGC65_12680, CGC65_27155.
Pyridoxal => Pyridoxal phosphate. ATP + Pyridoxal <=> ADP + Pyridoxal phosphate (R00174, EC 2.7.1.35). Catalysed by pyridoxine kinase: CGC65_16725.
Pyridoxine => Pyridoxine phosphate. ATP + Pyridoxine <=> ADP + Pyridoxine phosphate (R01909, EC 2.7.1.35). Catalysed by pyridoxine kinase: CGC65_16725.
Pyridoxamine => Pyridoxamine phosphate. ATP + Pyridoxamine <=> ADP + Pyridoxamine phosphate (R02493, EC 2.7.1.35). Catalysed by pyridoxine kinase: CGC65_16725.
